Butanoate metabolism in Bordetella petrii DSM 12804
Subsystem of EMBL GEMs Bordetella petrii DSM 12804, a genome-scale metabolic model of Bordetella petrii DSM 12804. It holds 3 reactions and 3 genes.
The model file names no subsystems; reactions are grouped by the subsystem or pathway that their identifiers have in BiGG, VMH, KEGG or MetaCyc, so a group may be only a fragment of its pathway.

1. Acetoin dehydrogenase, EC 1.1.1.303
   Nicotinamide adenine dinucleotide + R Acetoin -> H+ + Nicotinamide adenine dinucleotide - reduced + Diacetyl  (cytosol)
   Genes: WP_012247754.1

2. Acetoin dehydrogenase
   Nicotinamide adenine dinucleotide phosphate + R Acetoin -> H+ + Nicotinamide adenine dinucleotide phosphate - reduced + Diacetyl  (cytosol)
   Genes: WP_012247754.1

3. HCO3 equilibration reaction, EC 4.2.1.1
   CO2 + H2O <-> H+ + Bicarbonate  (cytosol)
   Genes: WP_012251364.1 or WP_012251811.1 (can also be spontaneous)

Genes: WP_012247754.1, WP_012251364.1, WP_012251811.1